Organism: Wickerhamiella sorbophila. Proteins placed by automatic annotation (unreviewed entries).

Sub-pathway: AMP from adenine
Step 1 of 1: adenine phosphoribosyltransferase (EC 2.4.2.7). Genes: B9G98_04154 (A0A2T0FNH6)
  AMP + diphosphate = 5-phospho-alpha-D-ribose 1-diphosphate + adenine [RHEA:16609]

Sub-pathway: AMP from adenosine
Step 1 of 1: adenosine kinase (EC 2.7.1.20). Genes: B9G98_01015 (A0A2T0FEJ1)
  adenosine + ATP = AMP + ADP + H(+) [RHEA:20824]

Pathway: AMP biosynthesis via salvage pathway (purine metabolism) in Wickerhamiella sorbophila.
